Organism: Paraburkholderia phymatum STM815. Proteins placed by automatic annotation (unreviewed entries).

Sub-pathway: glycolate from 2-phosphoglycolate
Step 1 of 1: phosphoglycolate phosphatase (EC 3.1.3.18). Genes: gph (Bphy_2697, B2JHI4), gph (Bphy_5953, B2JVP0)
  2-phosphoglycolate + H2O = glycolate + phosphate [RHEA:14369]

Pathway: glycolate biosynthesis (organic acid metabolism) in Paraburkholderia phymatum STM815.
